A KEGG organism pathway
Organism: Vitis vinifera (wine grape) (Eukaryotes > Plants > Eudicots > Grape family)
Derived from the reference map by orthology, which does not show that the pathway is active here.

## Reactions
* (Glc)3 (GlcNAc)2 (Man)9 (PP-Dol)1 + Protein asparagine => Dolichyl diphosphate + (Glc)3 (GlcNAc)2 (Man)9 (Asn)1. Protein asparagine + G00008 <=> Dolichyl diphosphate + G00009 (R05976, EC 2.4.99.18). Catalysed by dolichyl-diphosphooligosaccharide---protein glycosyltransferase: 100232931, 100261650; dolichyl-diphosphooligosaccharide---protein glycosyltransferase subunit 1 (ribophorin I): 100247972, 100249589; dolichyl-diphosphooligosaccharide---protein glycosyltransferase subunit 2 (ribophorin II): 100248126; dolichyl-diphosphooligosaccharide---protein glycosyltransferase subunit DAD1/OST2: 100265958; dolichyl-diphosphooligosaccharide---protein glycosyltransferase subunit DDOST/WBP1: 100244523, 100250299; dolichyl-diphosphooligosaccharide---protein glycosyltransferase subunit MAGT1/TUSC3: 100243455; oligosaccharyltransferase complex subunit OSTC: 100254702; transmembrane protein 258: 100242227; dolichyl-diphosphooligosaccharide--protein glycosyltransferase subunit KCP2: 100266739.
* (GlcNAc)2 (Man)9 (Asn)1 => (GlcNAc)2 (Man)8 (Asn)1. H2O + G00011 <=> D-Mannose + G10694 (R06722, EC 3.2.1.209). Catalysed by endoplasmic reticulum Man9GlcNAc2 1,2-alpha-mannosidase: 100243430.
* (GlcNAc)2 (Man)8 (Asn)1 => (GlcNAc)2 (Man)5 (Asn)1. G10694 + 3 H2O <=> G00012 + 3 D-Mannose (R12479, EC 3.2.1.113). Catalysed by mannosyl-oligosaccharide alpha-1,2-mannosidase: 100242790, 100242837, 100852827.
* (GlcNAc)2 (Man)5 (Asn)1 => (GlcNAc)3 (Man)5 (Asn)1. UDP-N-acetyl-D-glucosamine + G00012 <=> UDP + G00013 (R05983, EC 2.4.1.101). Catalysed by alpha-1,3-mannosyl-glycoprotein beta-1,2-N-acetylglucosaminyltransferase: 100243059.
* (GlcNAc)3 (Man)5 (Asn)1 => (GlcNAc)3 (Man)3 (Asn)1. G00013 + 2 H2O <=> G00014 + 2 alpha-D-Mannose (R05984, EC 3.2.1.114). Catalysed by alpha-mannosidase II: 100243903.
* (GlcNAc)3 (Man)3 (Asn)1 => (GlcNAc)4 (Man)3 (Asn)1. UDP-N-acetyl-D-glucosamine + G00014 <=> UDP + G00015 (R05985, EC 2.4.1.143). Catalysed by alpha-1,6-mannosyl-glycoprotein beta-1,2-N-acetylglucosaminyltransferase: 100240895.
* (GlcNAc)4 (Man)3 (Asn)1 => (GlcNAc)4 (Man)3 (Xyl)1 (Asn)1. UDP-D-xylose + G00015 <=> UDP + G00179 (R06016, EC 2.4.2.38). Catalysed by glycoprotein 2-beta-D-xylosyltransferase: 100232898.
* (GlcNAc)4 (Man)3 (Xyl)1 (Asn)1 => (GlcNAc)4 (LFuc)1 (Man)3 (Xyl)1 (Asn)1. GDP-L-fucose + G00179 <=> GDP + G13056 (R09318, EC 2.4.1.214). Catalysed by glycoprotein 3-alpha-L-fucosyltransferase: 100255469.
* (GlcNAc)3 (LFuc)1 (Man)3 (Asn)1 => (GlcNAc)3 (LFuc)2 (Man)3. GDP-L-fucose + G10770 <=> GDP + G05477 (R11318, EC 2.4.1.214). Catalysed by glycoprotein 3-alpha-L-fucosyltransferase: 100255469.
* UDP-N-acetyl-D-glucosamine + N-Acetyl-D-glucosaminyldiphosphodolichol <=> UDP + N,N'-Chitobiosyldiphosphodolichol (R05970, EC 2.4.1.141). Catalysed by beta-1,4-N-acetylglucosaminyltransferase: 100264877, 100267547.
* GDP-D-mannose + N,N'-Chitobiosyldiphosphodolichol <=> GDP + G00003 (R05972, EC 2.4.1.142). Catalysed by beta-1,4-mannosyltransferase: 100247296.
* GDP-D-mannose + G00003 <=> GDP + G00004 (R05973, EC 2.4.1.132). Catalysed by alpha-1,3/alpha-1,6-mannosyltransferase: 100248737.
* G00005 + GDP-D-mannose <=> G10526 + GDP (R06127, EC 2.4.1.131). Catalysed by alpha-1,2-mannosyltransferase: 100250164.
* G10526 + GDP-D-mannose <=> G00006 + GDP (R06128, EC 2.4.1.131). Catalysed by alpha-1,2-mannosyltransferase: 100250164.
* GDP-D-mannose + G00004 <=> GDP + G00005 (R06238, EC 2.4.1.257). Catalysed by alpha-1,3/alpha-1,6-mannosyltransferase: 100248737.
* Dolichyl phosphate D-mannose + G00006 <=> Dolichyl phosphate + G10595 (R06258, EC 2.4.1.258). Catalysed by alpha-1,3-mannosyltransferase: 100253790.
* Dolichyl phosphate D-mannose + G10596 <=> Dolichyl phosphate + G10597 (R06260, EC 2.4.1.260). Catalysed by alpha-1,6-mannosyltransferase: 100253051.
* Dolichyl phosphate D-mannose + G10597 <=> Dolichyl phosphate + G00007 (R06261, EC 2.4.1.261). Catalysed by alpha-1,2-mannosyltransferase: 100245221.

## Interactions and regulation (reference wiring, genes placed by orthology)
* 100243430 [MAN1B] is linked to 100242790 [MAN1A_C]/100242837 [MAN1A_C]/100852827 [MAN1A_C] (relation type not given).
* 100242790 [MAN1A_C]/100242837 [MAN1A_C]/100852827 [MAN1A_C] is linked to 100243059 [MGAT1] (relation type not given).
* 100243059 [MGAT1] is linked to 100243903 [MAN2] (relation type not given).
* 100243903 [MAN2] is linked to 100240895 [MGAT2] (relation type not given).
* 100240895 [MGAT2] is linked to 100232898 [XYLT] (relation type not given).
* 100232898 [XYLT] is linked to 100255469 [glycoprotein 3-alpha-L-fucosyltransferase] (relation type not given).
* 100255469 [glycoprotein 3-alpha-L-fucosyltransferase] is linked to 100242374 [GALT1]/100244775 [GALT1] and 100240836 [HEXA_B]/100247688 [HEXA_B]/100251825 [HEXA_B] (relation type not given).
* 100242374 [GALT1]/100244775 [GALT1] is linked to 100256631 [FUT13] (relation type not given).
* 100256631 [FUT13] is linked to 100240836 [HEXA_B]/100247688 [HEXA_B]/100251825 [HEXA_B] (relation type not given).

## Other genes on the map
* 100242374: beta-1,3-galactosyltransferase GALT1 [K14413; EC 2.4.1.-]
* 100244775: beta-1,3-galactosyltransferase GALT1 [K14413; EC 2.4.1.-]
* 100256631: alpha-(1,4)-fucosyltransferase [K14412; EC 2.4.1.65]
* 100240836: beta-hexosaminidase 2 [K12373; EC 3.2.1.52]
* 100247688: beta-hexosaminidase 3 isoform X2 [K12373; EC 3.2.1.52]
* 100251825: beta-hexosaminidase 1 [K12373; EC 3.2.1.52]

This pathway is Various types of N-glycan biosynthesis - Vitis vinifera (wine grape).
KEGG pathway vvi00513
Class: Metabolism > Glycan biosynthesis and metabolism

## Modules complete in this genome
* N-glycosylation by oligosaccharyltransferase (M00072)
